Pentose phosphate pathway in Rippkaea orientalis PCC 8801

Class: Carbohydrate degradation. Proteins placed by automatic annotation (unreviewed entries).

Sub-pathway: D-glyceraldehyde 3-phosphate and beta-D-fructose 6-phosphate from D-ribose 5-phosphate and D-xylulose 5-phosphate (non-oxidative stage)
Step 2 of 3: transaldolase (EC 2.2.1.2). Genes: tal (PCC8801_2116, B7K001)
  D-sedoheptulose 7-phosphate + D-glyceraldehyde 3-phosphate = D-erythrose 4-phosphate + beta-D-fructose 6-phosphate [RHEA:17053]

Sub-pathway: D-ribulose 5-phosphate from D-glucose 6-phosphate (oxidative stage)
Step 1 of 3: glucose-6-phosphate dehydrogenase (NADP(+)) (EC 1.1.1.49); glucose-6-phosphate dehydrogenase [NAD(P)(+)] (EC 1.1.1.363). Genes: zwf (PCC8801_3806, B7K450)
  D-glucose 6-phosphate + NADP(+) = 6-phospho-D-glucono-1,5-lactone + NADPH + H(+) [RHEA:15841]
Step 2 of 3: 6-phosphogluconolactonase (EC 3.1.1.31). Genes: pgl (PCC8801_1455, B7K4P7)
  6-phospho-D-glucono-1,5-lactone + H2O = 6-phospho-D-gluconate + H(+) [RHEA:12556]
Step 3 of 3: phosphogluconate dehydrogenase (NADP(+)-dependent, decarboxylating) (EC 1.1.1.44). Genes: PCC8801_2258 (B7K184)
  6-phospho-D-gluconate + NADP(+) = D-ribulose 5-phosphate + CO2 + NADPH [RHEA:10116]
